MapMan bin: Polyamine metabolism > spermidine biosynthesis
Species: Marchantia polymorpha
Database: MapMan bin assignment (PLAZA 5.0)
Identifier: 8.2
Parent bin: Polyamine metabolism
Child terms with annotated genes: Polyamine metabolism > spermidine biosynthesis > S-adenosyl methionine decarboxylase (2); Polyamine metabolism > spermidine biosynthesis > thermospermine synthase (1)

Polyamine metabolism > spermidine biosynthesis > S-adenosyl methionine decarboxylase (2):
Mapoly0001s0543 Mapoly0102s0030

Polyamine metabolism > spermidine biosynthesis > thermospermine synthase (1):
Mapoly0012s0100
